Organism: Rhodococcus spongiicola. Proteins placed by automatic annotation (unreviewed entries).

Other members. Genes: fahA (EF834_13195, A0A3S3ZK61)

Pathway: L-phenylalanine degradation (amino-acid degradation) in Rhodococcus spongiicola.
